ethylene biosynthesis I (plants)

Organism: Brassica oleracea var. capitata
Source: Boleracea_capitataCyc enzyme list, placed on PMN pathways by enzyme name (computationally predicted pathway/genome database)

Identifier: ETHYL-PWY
Synonyms: ethene biosynthesis from methionine
Pathway class: Ethene Biosynthesis
Evidence in the reference record: experimental
References: PMID 19947911

Summary (from the reference record of this pathway):
General Information: Bacteria, fungi, and plants produce ethylene. In plants, ethylene is an important hormone that regulates plant growth and development. It is well-known as a fruit-ripening hormone and is biologically active in trace amounts. Ethylene also plays a general role as a growth inhibitor in promoting leaf and flower senescence and abscission. In plants, methionine is the only known precursor of ethylene biosynthesis. Ethylene is synthesized from methionine through intermediates S-adenosyl-methionine (SAM) and aminocyclopropane-carboxylate (ACC). Ethylene synthesis can be induced by environmental stress and other plant growth hormones such as auxin. Its production and action can be inhibited by specific ethylene inhibitors such as silver and high concentration of CO2.

Steps:
1. ATP + L-methionine + H2O => S-adenosyl-L-methionine + phosphate + diphosphate (EC 2.5.1.6; S-ADENMETSYN-RXN)
   enzyme: methionine adenosyltransferase, encoded by Bol037698, Bol005587, Bol030707, Bol022938, Bol011415, Bol009286
2. S-adenosyl-L-methionine => H+ + S-methyl-5'-thioadenosine + 1-aminocyclopropane-1-carboxylate (EC 4.4.1.14; 4.4.1.14-RXN)
   enzyme: 1-aminocyclopropane-1-carboxylate synthase, encoded by Bol044557, Bol037340, Bol005726, Bol015102, Bol032729, Bol006780, Bol040692, Bol008070, Bol016984, Bol042277, Bol028890, Bol039610
3. H+ + L-ascorbate + 1-aminocyclopropane-1-carboxylate + dioxygen => 2 H2O + ethene + dehydroascorbate + hydrogen cyanide + CO2 (EC 1.14.17.4; ETHYL-RXN)
   enzyme: 1-aminocyclopropane-1-carboxylate oxidase, encoded by Bol031475, Bol007994, Bol045912, Bol040341, Bol031342, Bol037346, Bol040946, Bol010411, Bol019026, Bol016493, Bol022740, Bol037160, Bol027561, Bol032818, Bol027560, Bol018775

Genes (34): Bol037698, Bol005587, Bol030707, Bol022938, Bol011415, Bol009286, Bol044557, Bol037340, Bol005726, Bol015102, Bol032729, Bol006780, Bol040692, Bol008070, Bol016984, Bol042277, Bol028890, Bol039610, Bol031475, Bol007994, Bol045912, Bol040341, Bol031342, Bol037346, Bol040946, Bol010411, Bol019026, Bol016493, Bol022740, Bol037160, Bol027561, Bol032818, Bol027560, Bol018775
